MapMan bin: External stimuli response > pathogen > effector-triggered immunity (ETI) network > RIN4-RPM1 immune signalling > RPM1-interacting factor (RIN4)
Species: Cucumis sativus L.
Database: MapMan bin assignment (PLAZA 5.0)
Identifier: 26.9.2.2.2
Parent bin: External stimuli response > pathogen > effector-triggered immunity (ETI) network > RIN4-RPM1 immune signalling

Genes assigned to this bin (2):
- CsaV3_3G010840
- CsaV3_7G026140
